# Cellular respiration > tricarboxylic acid cycle > isocitrate dehydrogenase heterodimer

Organism: Coffea canephora
Source: MapMan bin assignment (PLAZA 5.0)

Cellular respiration > tricarboxylic acid cycle > isocitrate dehydrogenase heterodimer > catalytic component (1):
Cc06_g04000

Cellular respiration > tricarboxylic acid cycle > isocitrate dehydrogenase heterodimer > regulatory component (1):
- Cc09_g10650

Identifier: 2.3.3
Parent bin: Cellular respiration > tricarboxylic acid cycle
Child terms with annotated genes: Cellular respiration > tricarboxylic acid cycle > isocitrate dehydrogenase heterodimer > catalytic component (1); Cellular respiration > tricarboxylic acid cycle > isocitrate dehydrogenase heterodimer > regulatory component (1)
